One subsystem of EMBL GEMs Desulfonatronospira thiodismutans ASO3 1, a genome-scale metabolic model of Desulfonatronospira thiodismutans ASO3 1: 13 reactions and 10 genes.
The model file names no subsystems; reactions are grouped by the subsystem or pathway that their identifiers have in BiGG, VMH, KEGG or MetaCyc, so a group may be only a fragment of its pathway.

1. Adenosylhomocysteinase, EC 3.3.1.1
   S-Adenosyl-L-homocysteine + H2O <-> Adenosine + L-Homocysteine  (cytosol)
   Genes: WP_008870002.1

2. Methionine synthase, EC 2.1.1.13
   5-Methyltetrahydrofolate + L-Homocysteine -> H+ + L-Methionine + 5,6,7,8-Tetrahydrofolate  (cytosol)
   Genes: WP_008868507.1 or WP_008870677.1 or WP_050775217.1

3. Methionine adenosyltransferase, EC 2.5.1.6
   ATP + H2O + L-Methionine -> S-Adenosyl-L-methionine + Phosphate + Diphosphate  (cytosol)
   Genes: WP_008870001.1 or WP_008870670.1

4. Methionine oxidation (spontaneous)
   Hydrogen peroxide + L-Methionine -> H2O + L-Methionine Sulfoxide  (cytosol)
   Genes: none (spontaneous)

5. L-methionine-S-oxide reductase, EC 1.8.4.14
   L-Methionine Sulfoxide + Reduced thioredoxin -> H2O + L-Methionine + Oxidized thioredoxin  (cytosol)
   Genes: WP_008869802.1

6. Methionine oxidation 2 (spontaneous)
   Hydrogen peroxide + L-Methionine -> H2O + L-methionine-R-sulfoxide  (cytosol)
   Genes: none (spontaneous)

7. L-methionine-R-sulfoxide reductase, EC 1.8.4.14
   L-methionine-R-sulfoxide + Reduced thioredoxin -> H2O + L-Methionine + Oxidized thioredoxin  (cytosol)
   Genes: WP_008869802.1

8. Homoserine O trans acetylase, EC 2.3.1.31
   Acetyl-CoA + L-Homoserine <-> CoA + O Acetyl L homoserine  (cytosol)
   Genes: WP_008870354.1 or WP_008870355.1 or (WP_008870353.1 and WP_008870354.1)

9. O acetylhomoserine  thiol  lyase, EC 2.5.1.49
   Hydrogen sulfide + O Acetyl L homoserine -> Acetate + H+ + L-Homocysteine  (cytosol)
   Genes: WP_008870355.1

10. Homoserine O-succinyltransferase, EC 2.3.1.46
   L-Homoserine + Succinyl-CoA -> CoA + O-Succinyl-L-homoserine  (cytosol)

11. O-succinylhomoserine lyase (L-cysteine), EC 2.5.1.48
   L-Cysteine + O-Succinyl-L-homoserine -> L-Cystathionine + H+ + Succinate  (cytosol)
   Genes: WP_008870355.1

12. Cystathionine b-lyase, EC 4.4.1.8
   L-Cystathionine + H2O -> L-Homocysteine + Ammonium + Pyruvate  (cytosol)

13. O-succinylhomoserine lyase (H2S), EC 2.5.1.48
   Hydrogen sulfide + O-Succinyl-L-homoserine -> H+ + L-Homocysteine + Succinate  (cytosol)
   Genes: WP_008870355.1

Genes: WP_008870002.1, WP_008870355.1, WP_008870354.1, WP_008870353.1, WP_008870001.1, WP_008870670.1, WP_008868507.1, WP_008870677.1, WP_050775217.1, WP_008869802.1

Subsystem: Methionine Metabolism